Riboflavin biosynthesis in Micromonospora inositola

Class: Cofactor biosynthesis. Proteins placed by automatic annotation (unreviewed entries).

Sub-pathway: 2-hydroxy-3-oxobutyl phosphate from D-ribulose 5-phosphate
Step 1 of 1: 3,4-dihydroxy-2-butanone-4-phosphate synthase (EC 4.1.99.12); GTP cyclohydrolase II (EC 3.5.4.25). Genes: ribBA (GA0070613_5776, A0A1C5JY85)
  D-ribulose 5-phosphate = (2S)-2-hydroxy-3-oxobutyl phosphate + formate + H(+) [RHEA:18457]
  GTP + 4 H2O = 2,5-diamino-6-hydroxy-4-(5-phosphoribosylamino)-pyrimidine + formate + 2 phosphate + 3 H(+) [RHEA:23704]

Sub-pathway: 5-amino-6-(D-ribitylamino)uracil from GTP
Step 1 of 4: GTP cyclohydrolase II (EC 3.5.4.25). Genes: ribA (GA0070613_4212, A0A1C5J9K3)
  GTP + 4 H2O = 2,5-diamino-6-hydroxy-4-(5-phosphoribosylamino)-pyrimidine + formate + 2 phosphate + 3 H(+) [RHEA:23704]
Step 2 of 4: diaminohydroxyphosphoribosylaminopyrimidine deaminase (EC 3.5.4.26); 5-amino-6-(5-phosphoribosylamino)uracil reductase (EC 1.1.1.193). Genes: GA0070613_5779 (A0A1C5JY95)
  2,5-diamino-6-hydroxy-4-(5-phosphoribosylamino)-pyrimidine + H2O + H(+) = 5-amino-6-(5-phospho-D-ribosylamino)uracil + NH4(+) [RHEA:21868]
  5-amino-6-(5-phospho-D-ribitylamino)uracil + NADP(+) = 5-amino-6-(5-phospho-D-ribosylamino)uracil + NADPH + H(+) [RHEA:17845]

Sub-pathway: riboflavin from 2-hydroxy-3-oxobutyl phosphate and 5-amino-6-(D-ribitylamino)uracil
Step 1 of 2: 6,7-dimethyl-8-ribityllumazine synthase (EC 2.5.1.78). Genes: ribH (GA0070613_5775, A0A1C5JY00)
  (2S)-2-hydroxy-3-oxobutyl phosphate + 5-amino-6-(D-ribitylamino)uracil = 6,7-dimethyl-8-(1-D-ribityl)lumazine + phosphate + 2 H2O + H(+) [RHEA:26152]
